RNA biosynthesis > RNA polymerase II-dependent transcription > transcription co-activation > MEDIATOR complex > tail module > component MED5/MED24/MED33
Cucumis sativus, MapMan bin assignment (MapMan store resource 536)

Identifier: 15.3.4.4.3.3
Parent bin: RNA biosynthesis > RNA polymerase II-dependent transcription > transcription co-activation > MEDIATOR complex > tail module

Genes assigned to this bin (2):
- csav3_6g036860
- csav3_6g018520
